One subsystem of EMBL GEMs Janibacter limosus NBRC 16128, a genome-scale metabolic model of Janibacter limosus NBRC 16128: 4 reactions.
The model file names no subsystems; reactions are grouped by the subsystem or pathway that their identifiers have in BiGG, VMH, KEGG or MetaCyc, so a group may be only a fragment of its pathway.

- Undecaprenyl phosphate + UDPgalactose → UMP + Undecaprenyl-diphosphate-galactose in the cytosol. Galactosyltransferase LPS O antigen biosynthesis, no gene assigned.
- DTDP-L-rhamnose + Undecaprenyl-diphosphate-galactose → DTDP + H+ + Undecaprenyl-diphosphate-galactose-rhamnose in the cytosol. Rhamnosyl transferase LPS O antigen biosynthesis, no gene assigned.
- GDP-D-mannose + Undecaprenyl-diphosphate-galactose-rhamnose → GDP + H+ + Undecaprenyl-diphosphate-galactose-rhamnose-mannose in the cytosol. Mannosyl transferase LPS O antigen biosynthesis, no gene assigned.
- Undecaprenyl-diphosphate-galactose-rhamnose-mannose + CDP-abequose → CDP + H+ + Undecaprenyl diphosphate galactose-rhamnose-mannose-abequose in the cytosol. Abequosyl transferase LPS O antigen biosynthesis, no gene assigned.

Subsystem: Lipopolysaccharide Biosynthesis / Recycling